Proteasomal Pup-dependent pathway in Cellulomonas triticagri

Class: Protein degradation. Proteins placed by automatic annotation (unreviewed entries).

Other members. Genes: pup (EBM89_14040, A0A3M2IYV3), pafA (EBM89_14055, A0A3M2J2L0), prcB (EBM89_14045, A0A3M2J569), prcA (EBM89_14050, A0A3M2J692)
